AGORA2 Olsenella uli DSM 7084: Aminosugar metabolism
Organism: Olsenella uli DSM 7084
12 reactions and 12 genes.
Reactions are grouped by the subsystem they have in other AGORA2 strains.

- N-acetyl-D-mannosamine 6-phosphate(2-) <=> N-acetyl-D-glucosamine 6-phosphate(2-) in the cytoplasm. N-acetylmannosamine 6-phosphate epimerase (EC 5.1.3.9), encoded by g.2670.peg.320.
- N-acetyl-D-glucosamine 6-phosphate(2-) <=> N-Acetyl-D-glucosamine 1-phosphate in the cytoplasm. Phosphoacetylglucosamine Mutase (EC 5.4.2.3), encoded by g.2670.peg.730.
- N-Acetyl-D-glucosamine 1-phosphate + proton + UTP => Diphosphate + UDP-N-acetyl-alpha-D-glucosamine(2-) in the cytoplasm. UDP-N-Acetylglucosamine Diphosphorylase (EC 2.7.7.23), encoded by 633147.4.1581_5_4.peg.
- UDP-N-acetyl-alpha-D-glucosamine(2-) <=> UDP-N-acetyl-D-mannosamine in the cytoplasm. UDP-N-acetylglucosamine 2-epimerase (EC 5.1.3.14), no gene assigned.
- UDP-N-acetyl-D-mannosamine + Undecaprenyl diphospho N-acetyl-glucosamine <=> N-Acetyl-beta-D-mannosaminyl-1,4-N-acetyl-D- glucosaminyldiphosphoundecaprenol + proton + UDP in the cytoplasm. beta-1,4-N-acetylmannosaminyltransferase (EC 2.4.1.187), no gene assigned.
- UDP-N-acetyl-alpha-D-glucosamine(2-) <=> UDP-N-acetyl-D-galactosamine(2-) in the cytoplasm. UDP-N-Acetylglucosamine 4-Epimerase (EC 5.1.3.7), encoded by g.2670.peg.273.
- Phosphoenolpyruvate + UDP-N-acetyl-alpha-D-glucosamine(2-) <=> hydrogenphosphate + UDP-N-acetyl-3-O-(1-carboxyvinyl)-D-glucosamine in the cytoplasm. UDP-N-acetylglucosamine 1-carboxyvinyltransferase (EC 2.5.1.7), encoded by g.2670.peg.130.
- N-acetyl-D-glucosamine 6-phosphate(2-) + Water => Acetate + D-Glucosamine 6-phosphate in the cytoplasm. N-Acetylglucosamine-6-Phosphate Deacetylase (EC 3.5.1.25), encoded by g.2670.peg.1023.
- D-Glucosamine 6-phosphate + Water => D-Fructose 6-phosphate + Ammonium in the cytoplasm. Glucosamine-6-Phosphate Deaminase (EC 3.5.99.6), encoded by g.2670.peg.760 or g.2670.peg.321 or g.2670.peg.1310.
- D-Fructose 6-phosphate + L-glutamine => D-Glucosamine 6-phosphate + L-glutamate in the cytoplasm. Glutamine-Fructose-6-Phosphate Transaminase (EC 2.6.1.16), encoded by 633147.4.161.peg.
- ATP + D-Glucosamine => ADP + D-Glucosamine 6-phosphate + proton in the cytoplasm. Hexokinase (D-Glucosamine:ATP) (EC 2.7.1.1, 2.7.1.8), encoded by g.2670.peg.616.
- UDP-D-galactose(2-) => UDP-D-galacto-1,4-furanose in the cytoplasm. UDPgalactopyranose mutase (EC 5.4.99.9), encoded by g.2670.peg.1481.

Genes: g.2670.peg.730, g.2670.peg.1023, g.2670.peg.320, g.2670.peg.760, g.2670.peg.321, g.2670.peg.1310, 633147.4.161.peg, g.2670.peg.616, g.2670.peg.273, g.2670.peg.130, 633147.4.1581_5_4.peg, g.2670.peg.1481